RNA degradation - Candidatus Marifrigoribacter sp. Uisw_064
KEGG pathway maui03018
Organism: Candidatus Marifrigoribacter sp. Uisw_064 (Prokaryotes > Bacteria > Bacteroidota > Marifrigoribacter)
The steps and any description are KEGG's general ones. This genome's genes are matched to them by orthology.
Only part of this genome's gene assignments is listed here.
Class: Genetic Information Processing > Folding, sorting and degradation

Genes
rho (ABXT64_07860): transcription termination factor Rho [K03628]
groL (ABXT64_07605): chaperonin GroEL [K04077; EC 5.6.1.7]
